L-proline biosynthesis in Planotetraspora mira

Class: Amino-acid biosynthesis. Proteins placed by automatic annotation (unreviewed entries).

Sub-pathway: L-glutamate 5-semialdehyde from L-glutamate
Step 1 of 2: glutamate 5-kinase (EC 2.7.2.11). Genes: proB (Pmi06nite_12260, A0A8J3X5I8)
  L-glutamate + ATP = L-glutamyl 5-phosphate + ADP [RHEA:14877]
Step 2 of 2: glutamate-5-semialdehyde dehydrogenase (EC 1.2.1.41). Genes: proA (Pmi06nite_12250, A0A8J3X8Q8)
  L-glutamate 5-semialdehyde + phosphate + NADP(+) = L-glutamyl 5-phosphate + NADPH + H(+) [RHEA:19541]

Sub-pathway: L-proline from L-glutamate 5-semialdehyde
Step 1 of 1: pyrroline-5-carboxylate reductase (EC 1.5.1.2). Genes: proC (Pmi06nite_41750, A0A8J3TQK9)
  L-proline + NADP(+) = (S)-1-pyrroline-5-carboxylate + NADPH + 2 H(+) [RHEA:14109]
  L-proline + NAD(+) = (S)-1-pyrroline-5-carboxylate + NADH + 2 H(+) [RHEA:14105]

Not placed at a step:
Other members. Genes: rocD (Pmi06nite_05370, A0A8J3X441)
